Organism: Elaeis guineensis
Source: MapMan bin assignment (PLAZA 5.0)

Sensor (4):
p5.00_sc01004_p0001, p5.00_sc02564_p0001, p5.00_sc00210_p0011, p5.00_sc00164_p0015

Sensor (63):
p5.00_sc00734_p0001, p5.00_sc00061_p0079, p5.00_sc00075_p0002, p5.00_sc00033_p0049, p5.00_sc00164_p0015, p5.00_sc00020_p0121, p5.00_sc00086_p0022, p5.00_sc00072_p0017, p5.00_sc00003_p0348, p5.00_sc00032_p0084, p5.00_sc00124_p0016, p5.00_sc00036_p0100, p5.00_sc00349_p0004, p5.00_sc00003_p0400, p5.00_sc00058_p0004, p5.00_sc30633_p0001, p5.00_sc00058_p0002, p5.00_sc02564_p0001, p5.00_sc00086_p0046, p5.00_sc00094_p0049, p5.00_sc00149_p0018, p5.00_sc00032_p0086, p5.00_sc00055_p0083, p5.00_sc00007_p0140, p5.00_sc00001_p0791,
p5.00_sc00019_p0001, p5.00_sc00130_p0006, p5.00_sc00008_p0225, p5.00_sc00097_p0022, p5.00_sc00169_p0001, p5.00_sc00007_p0135, p5.00_sc00091_p0023, p5.00_sc00101_p0019, p5.00_sc00605_p0004, p5.00_sc00210_p0011, p5.00_sc00061_p0098, p5.00_sc00007_p0178, p5.00_sc00036_p0116, p5.00_sc00002_p0069, p5.00_sc01188_p0002, p5.00_sc00026_p0090, p5.00_sc00033_p0145, p5.00_sc00054_p0134, p5.00_sc00189_p0034, p5.00_sc00062_p0052, p5.00_sc00080_p0072, p5.00_sc00003_p0196, p5.00_sc00091_p0024, p5.00_sc00189_p0042, p5.00_sc00078_p0046,
p5.00_sc00005_p0303, p5.00_sc00083_p0066, p5.00_sc00210_p0030, p5.00_sc00054_p0135, p5.00_sc00086_p0017, p5.00_sc00004_p0087, p5.00_sc00001_p0887, p5.00_sc00035_p0094, p5.00_sc00015_p0104, p5.00_sc01004_p0001, p5.00_sc00032_p0087, p5.00_sc00078_p0045, p5.00_sc00374_p0001

SnRK2-interacting sensor activities (11):
p5.00_sc00037_p0170, p5.00_sc00037_p0172, p5.00_sc00055_p0032, p5.00_sc00055_p0033, p5.00_sc00071_p0030, p5.00_sc00083_p0033, p5.00_sc00124_p0019, p5.00_sc00124_p0020, p5.00_sc00133_p0050, p5.00_sc11667_p0001, p5.00_sc36318_p0001

Sensor and kinase (1):
p5.00_sc00225_p0020

Sensor and kinase (1):
p5.00_sc00003_p0434

CBL-CIPK sensor and kinase complex (10):
p5.00_sc00002_p0143, p5.00_sc00016_p0051, p5.00_sc00019_p0018, p5.00_sc00023_p0183, p5.00_sc00028_p0062, p5.00_sc00068_p0031, p5.00_sc00087_p0029, p5.00_sc00092_p0038, p5.00_sc00116_p0038, p5.00_sc00166_p0051

MapMan bin: Multi-process regulation > calcium-dependent signalling
Identifier: 27.7
Parent bin: Multi-process regulation
Child terms with annotated genes: Multi-process regulation > calcium-dependent signalling > calcium sensor (CaM) (4); Multi-process regulation > calcium-dependent signalling > calcium sensor (CML) (63); Multi-process regulation > calcium-dependent signalling > SnRK2-interacting calcium sensor activities (11); Multi-process regulation > calcium-dependent signalling > calcium sensor and kinase (CPK) (1); Multi-process regulation > calcium-dependent signalling > calcium sensor and kinase (CCaMK) (1); Multi-process regulation > calcium-dependent signalling > CBL-CIPK calcium sensor and kinase complex (10)
